MapMan bin: Nucleotide metabolism > purines > catabolism > ureidoglycine aminohydrolase
Species: Lotus japonicus
Database: MapMan bin assignment (PLAZA 5.0)
Identifier: 6.1.5.9
Parent bin: Nucleotide metabolism > purines > catabolism

Genes assigned to this bin (1):
- Lj4g0002003
